GMP biosynthesis in Natranaerobius trueperi

Class: Purine metabolism. Proteins placed by automatic annotation (unreviewed entries).

Sub-pathway: GMP from XMP (L-Gln route)
Step 1 of 1: GMP synthase (glutamine-hydrolyzing) (EC 6.3.5.2). Genes: guaA (CDO51_01640, A0A226C0C5)
  XMP + L-glutamine + ATP + H2O = GMP + L-glutamate + AMP + diphosphate + 2 H(+) [RHEA:11680]
